Organism: Kalanchoe fedtschenkoi
Source: KfedtschenkoiCyc enzyme list, placed on PMN pathways by enzyme name (computationally predicted pathway/genome database)

Steps:
1. chitin + H2O => 2 chitodextrin (EC 3.2.1.14)
   enzyme: endochitinase, encoded by Kaladp0053s0685, Kaladp0101s0147, Kaladp0010s0087, Kaladp0087s0126, Kaladp0087s0123, Kaladp0016s0215, Kaladp0011s0529, Kaladp0055s0339, Kaladp0095s0078, Kaladp0095s0461, Kaladp0095s0462, Kaladp0095s0458, Kaladp0040s0460, Kaladp0005s0055, Kaladp0395s0038, Kaladp0004s0019, Kaladp0039s0036, Kaladp0051s0020, Kaladp0027s0015, Kaladp0424s0012, Kaladp0070s0008, Kaladp0048s0070, Kaladp0048s0291
2. a chitodextrin [out] => a chitodextrin [in]
   no enzyme is linked to this step in the database
3. a chitodextrin + n H2O => n N,N'-diacetylchitobiose + N,N',N''-triacetylchitotriose (EC 3.2.1.202)
   no enzyme is linked to this step in the database
4. N,N',N''-triacetylchitotriose + H2O => N,N'-diacetylchitobiose + N-acetyl-D-glucosamine (EC 3.2.1.52)
   no enzyme is linked to this step in the database
5. N,N'-diacetylchitobiose + H2O => 2 N-acetyl-D-glucosamine (EC 3.2.1.52)
   no enzyme is linked to this step in the database
   follows step 3

Genes (23): Kaladp0053s0685, Kaladp0101s0147, Kaladp0010s0087, Kaladp0087s0126, Kaladp0087s0123, Kaladp0016s0215, Kaladp0011s0529, Kaladp0055s0339, Kaladp0095s0078, Kaladp0095s0461, Kaladp0095s0462, Kaladp0095s0458, Kaladp0040s0460, Kaladp0005s0055, Kaladp0395s0038, Kaladp0004s0019, Kaladp0039s0036, Kaladp0051s0020, Kaladp0027s0015, Kaladp0424s0012, Kaladp0070s0008, Kaladp0048s0070, Kaladp0048s0291

The pathway described above is: chitin degradation II (Vibrio)

Identifier: PWY-6902
Pathway class: Chitin Degradation; Glycan Pathways
Evidence in the reference record: computational

Summary (from the reference record of this pathway):
General Background Chitin is the second most abundant biologically produced polymer (cellulose is the most abundant). Chitin is found in the cell walls of fungi, yeast and green algae, as well as the exoskeletons of crustaceans (including planktonic types) and insects. In the marine environment chitin is an abundant polysaccharide that is a source of carbon and nitrogen for marine organisms. Its degradation by several genera of marine chitinolytic bacteria is part of the cycling of nutrients in ocean water. In addition to ocean water, chitinase genes have been identified in bacteria from freshwater and saline lakes, estuaries, and soil. Within bacteria, the ability to degrade chitin appears to be limited to the Proteobacteria, Bacteroidetes, Actinobacteria and Firmicutes (in [PMID 17933912] and reviewed in [PMID 21607543]). Some bacterial species have been shown to contain multiple chitinase genes to efficiently utilize different forms of chitin and some of its by-products [PMID 16535505]. Chitin degradation is also important in the terrestrial environment where it is degraded by chitinolytic enzymes in plants, fungi, insects and mammals, as well as other bacteria. The pathway shown here is the beginning of the chitin catabolic pathway as studied in the family Vibrionaceae (the later part of the pathway is described in chitin derivatives degradation. However, since the enzymes EC 3.2.1.14, chitinase and EC 3.2.1.52, β-N-acetylhexosaminidase are also found in many other organisms, this segment of the pathway is potentially present in a wide taxonomic range. About This Pathway The chitin catabolic pathway has been studied in species of the genus Vibrio [PMID 1761533, 11850417, 17933912, 19553519]. The proposed pathway shown here for Vibrio cholerae and Vibrio furnissii involves a core set of genes that appear to be conserved in members of the family Vibrionaceae. The predicted gene functions are based on a combination of biochemical evidence in Vibrio species, microarray expression data, experimental evidence, and bioinformatic predictions [PMID 17933912]. Overall, chitin utilization is a highly complex process that has been divided into several stages (sensing, attachment, extracellular degradation, uptake and catabolism) and involves many genes [PMID 14699052, 14983042]. The overall pathway spans the extracellular space, periplasm, and cytosol. This pathway shows reactions that can occur in the extracellular space and periplasm, as proposed and summarized in [PMID 17933912]. The cytosolic reactions are shown in pathway chitin derivatives degradation as indicated by the pathway link. Several extracellular chitinases break down the chitin polymer into chitodextrins greater than two residues in length (N-acetyl-D-glucosamine oligosaccharides, GlcNAcn) [PMID 9791107, 14983042, 16535505]. These oligosaccharides are transported into the periplasm via a specific outer membrane known as chitoporin [PMID 10913115]. Any GlcNAc monomers (N-acetyl-D-glucosamine) or GlcNAc dimers (N,N'-diacetylchitobiose) are believed to enter via nonspecific outer membrane porins (not shown) [PMID 17933912]. In the periplasm, chitodextrinases [PMID 8969204] and β-N-acetylglucosaminidases [PMID 8969205] degrade the GlcNAc oligosaccharides to monomers and dimers. The dimer (N,N'-diacetylchitobiose) is transported across the inner membrane into the cytosol by an ABC-type transporter (as shown in pathway chitin derivatives degradation) [PMID 14699052, 8969203, 17933912]. The monomer (N-acetyl-D-glucosamine) can be transported across the inner membrane into the cytosol with concomitant phosphorylation to N-acetyl-D-glucosamine 6-phosphate by a PTSGlcNAc transporter (as shown in pathway chitin derivatives degradation) [PMID 8969209, 14699052, 17933912]. The Vibrio furnissii GlcNAc/Glc PTS permease has been partially characterized [PMID 8969209]. Although not shown in this pathway, it has been suggested that because some forms of natural chitin can contain deacetylated residues (see chitin deacetylase and [PMID 16878976]) partially deacetylated chitooligosaccharides might also be found in the periplasm ([PMID 17933912]). For example, the disaccharide GlcNAc-GlcN (N-acetyl-β-D-glucosaminyl-(1→4)-D-glucosamine) was proposed to be catabolized in the periplasm by a deacetylase (VC1280) [PMID 17933912]. However, the VC1280 enzyme (see chitin oligosaccharide deacetylase) was shown by [PMID 17884842] to be secreted into the extracellular medium. It was specific for the penultimate GlcNAc moiety at the nonreducing end of chitooligosaccharides, but its action on substrate GlcNAc-GlcN was not experimentally tested. If the proposed product (GlcN)2 (chitobiose) is present in the periplasm, it could undergo PTS transport into the cytosol with concomitant phosphorylation [PMID 14983042, 17933912] as shown in pathway chitin derivatives degradation. Some other Vibrio species such as Vibrio parahaemolyticus and Vibrio alginolyticus, contain a gene that encodes an extracellular chitin disaccharide deacetylase, EC 3.5.1.105 (see chitin oligosaccharide deacetylase and chitin disaccharide deacetylase for these organisms, respectively). These enzymes hydrolyze the acetamide bond at the reducing end residue of N,N'-diacetylchitobiose (the major hydrolysis product of extracellular chitinase) to produce extracellular GlcNAc-GlcN (N-acetyl-β-D-glucosaminyl-(1→4)-D-glucosamine). This latter compound has been shown in Vibrio parahaemolyticus to be a specific inducer of chitinolytic enzyme synthesis and also a chemotactic attractant in these organisms [PMID 19553519, 21575022]. Carnivorous Plants A few plants have specialized their physiology to consume and digest insects as a source of nutrients [PMID 20009546]. Several species of carnivorous plants are known, including Nepenthes, popularly known as the pitcher plant. These plants produce pitchers, specialized morphological adaptations geared to trap, retain and digest insects [PMID 21135573]. The pitchers contain a highly acidic fluid rich in digestive enzymes. Studies have shown that when a prey is trapped the pH in the pitcher fluid drops due to the activity of proton pumps [PMID 11525511]. Several enzymes have been reported in the pitcher fluid, including β-D-xylosidase, β-1,3-glucanase and chitinases. The chitinases are essential for the degradation of the hard chitin exteriors of the insect prey [PMID 18183948].
